Organism: Bos taurus

Inferred computationally, by protein orthology, from the curated human pathway; names of forms and residue numbers follow that pathway's proteins.

Steps:

Reaction 1: EPOR binds EPOR agonists
Reaction: EPOR agonists [extracellular region] + EPOR:JAK2:LYN:IRS2 [plasma membrane] → EPOR agonists:EPOR:JAK2:LYN:IRS2 [plasma membrane]
Where:
  EPOR agonists = any of peginesatide (7447), epoetin alfa (MY), epoetin zeta (160703832), epoetin beta (46508122), epoetin theta (135315770), darbepoetin alfa (46504480), methoxy polyethylene glycol-epoetin beta (347910408)
  EPOR:JAK2:LYN:IRS2 = complex of 2 JAK2, 2 IRS2, 2 EPOR, 2 LYN
  EPOR agonists:EPOR:JAK2:LYN:IRS2 = complex of EPOR agonists, EPOR:JAK2:LYN:IRS2
PMID: 15459301, 24584613, 17108343, 28142147, 25582283, 22935486

Members (sub-pathways included) (24): 135315770, 160703832, 347910408, 46504480, 46508122, 7447, EPO, EPOR, G3N016, GAB1, GRB2, IRS2, JAK2, LYN, MY, PIK3CA, PIK3CB, PIK3CD, PIK3CG, PIK3R1, PIK3R5, RAPGEF1, SHC1, VAV1

These steps make up the pathway: Signaling by Erythropoietin
Reactome R-BTA-9006335; GO: erythropoietin-mediated signaling pathway (GO:0038162)

Part of: Signaling Pathways
Sub-pathways:
- Erythropoietin activates Phosphoinositide-3-kinase (PI3K)
- Erythropoietin activates RAS

PMID: 29393890, 27490140, 28629526, 27164096, 25426117, 24918289, 21307776, 25887776, 26549969, 28703764, 22431075